# Pentose phosphate pathway - Bacillus pseudomycoides 219298
KEGG pathway bmyc00030
Organism: Bacillus pseudomycoides 219298 (Prokaryotes > Bacteria > Bacilli > Bacillus)
Genes are placed on KEGG's reference pathway by orthology. The organism may not use every step.
Class: Metabolism > Carbohydrate metabolism

The pentose phosphate pathway is a process of glucose turnover that produces NADPH as reducing equivalents and pentoses as essential parts of nucleotides. There are two different phases in the pathway. One is irreversible oxidative phase in which glucose-6P is converted to ribulose-5P by oxidative decarboxylation, and NADPH is generated. The other is reversible non-oxidative phase in which phosphorylated sugars are interconverted to generate xylulose-5P, ribulose-5P, and ribose-5P. Phosphoribosyl pyrophosphate (PRPP) formed from ribose-5P is an activated compound used in the biosynthesis of histidine and purine/pyrimidine nucleotides. This pathway map also shows the Entner-Doudoroff pathway where 6-P-gluconate is dehydrated and then cleaved into pyruvate and glyceraldehyde-3P.

Pentose phosphate pathway, non-oxidative phase, fructose-6P => ribose-5P (module M00007, complete in this genome):
1) D-Fructose 6-phosphate + D-Glyceraldehyde 3-phosphate <=> D-Erythrose 4-phosphate + D-Xylulose 5-phosphate (R01067, EC 2.2.1.1). Catalysed by transketolase: tkt (DJ92_647).
2) D-Erythrose 4-phosphate + D-Fructose 6-phosphate <=> Sedoheptulose 7-phosphate + D-Glyceraldehyde 3-phosphate. Sedoheptulose 7-phosphate + D-Glyceraldehyde 3-phosphate <=> D-Erythrose 4-phosphate + D-Fructose 6-phosphate (R08575, EC 2.2.1.2). Catalysed by transaldolase: fsa (DJ92_3261).
3) Sedoheptulose 7-phosphate + D-Glyceraldehyde 3-phosphate <=> D-Ribose 5-phosphate + D-Xylulose 5-phosphate (R01641, EC 2.2.1.1). Catalysed by transketolase: tkt.
4) D-Xylulose 5-phosphate <=> D-Ribulose 5-phosphate. D-Ribulose 5-phosphate <=> D-Xylulose 5-phosphate (R01529, EC 5.1.3.1). Catalysed by ribulose-phosphate 3-epimerase: rpe (DJ92_947).
5) D-Ribulose 5-phosphate <=> D-Ribose 5-phosphate. D-Ribose 5-phosphate <=> D-Ribulose 5-phosphate (R01056, EC 5.3.1.6). Catalysed by ribose 5-phosphate isomerase A: rpiA (DJ92_5251); ribose 5-phosphate isomerase B: rpiB (DJ92_2412).

Pentose phosphate pathway (Pentose phosphate cycle) (module M00004, partly present):
1) beta-D-Glucose 6-phosphate => D-Glucono-1,5-lactone 6-phosphate. beta-D-Glucose 6-phosphate + NADP+ <=> D-Glucono-1,5-lactone 6-phosphate + NADPH + H+ (R02736, EC 1.1.1.363, 1.1.1.49). Catalysed by glucose-6-phosphate 1-dehydrogenase: zwf (DJ92_5028). Alternatively: beta-D-Glucose 6-phosphate + NAD+ <=> D-Glucono-1,5-lactone 6-phosphate + NADH + H+ (R10907, EC 1.1.1.363). Catalysed by glucose-6-phosphate 1-dehydrogenase: zwf.
2) D-Glucono-1,5-lactone 6-phosphate => 6-Phospho-D-gluconate. Reaction R02035. No gene is listed for this step.
3) 6-Phospho-D-gluconate => D-Ribulose 5-phosphate. 6-Phospho-D-gluconate + NADP+ <=> D-Ribulose 5-phosphate + CO2 + NADPH + H+ (R01528, EC 1.1.1.44). Catalysed by 6-phosphogluconate dehydrogenase: gnd (DJ92_5026). Alternatively: 6-Phospho-D-gluconate + NAD+ <=> D-Ribulose 5-phosphate + CO2 + NADH + H+ (R10221, EC 1.1.1.343). Catalysed by 6-phosphogluconate dehydrogenase: gnd.
4) D-Ribulose 5-phosphate <=> D-Xylulose 5-phosphate. Reaction R01529 (rpe), as in step 4 of module M00007.
5) From the product of step 3: D-Ribulose 5-phosphate <=> D-Ribose 5-phosphate. Reaction R01056 (rpiA, rpiB), as in step 5 of module M00007.
6) D-Ribose 5-phosphate + D-Xylulose 5-phosphate <=> Sedoheptulose 7-phosphate + D-Glyceraldehyde 3-phosphate. Reaction R01641 (tkt), as in step 3 of module M00007.
7) Sedoheptulose 7-phosphate + D-Glyceraldehyde 3-phosphate <=> D-Erythrose 4-phosphate + D-Fructose 6-phosphate. Reaction R08575 (fsa), as in step 2 of module M00007.
8) D-Erythrose 4-phosphate + D-Xylulose 5-phosphate <=> D-Fructose 6-phosphate + D-Glyceraldehyde 3-phosphate. Reaction R01067 (tkt), as in step 1 of module M00007.
9) D-Fructose 6-phosphate <=> alpha-D-Glucose 6-phosphate. alpha-D-Glucose 6-phosphate <=> D-Fructose 6-phosphate (R13199, EC 5.3.1.9). Catalysed by glucose-6-phosphate isomerase: pgi (DJ92_1986).
10) alpha-D-Glucose 6-phosphate <=> beta-D-Glucose 6-phosphate (R02739, EC 5.3.1.9). Catalysed by glucose-6-phosphate isomerase: pgi.

Formaldehyde assimilation, ribulose monophosphate pathway (module M00345, partly present):
1) D-Ribulose 5-phosphate + Formaldehyde <=> D-arabino-Hex-3-ulose 6-phosphate. Reaction R05338. No gene is listed for this step.
2) D-arabino-Hex-3-ulose 6-phosphate <=> D-Fructose 6-phosphate. Reaction R05339. No gene is listed for this step.
3) D-Fructose 6-phosphate => D-Fructose 1,6-bisphosphate. ATP + D-Fructose 6-phosphate <=> ADP + D-Fructose 1,6-bisphosphate (R00756, EC 2.7.1.11). Catalysed by 6-phosphofructokinase 1: pfkA (DJ92_1685).
4) D-Fructose 1,6-bisphosphate <=> D-Glyceraldehyde 3-phosphate. D-Fructose 1,6-bisphosphate <=> Glycerone phosphate + D-Glyceraldehyde 3-phosphate (R01068, EC 4.1.2.13). Catalysed by fructose-bisphosphate aldolase, class II: fba (DJ92_2429).

Further reactions:
* D-Ribose 5-phosphate <=> 5-Phospho-alpha-D-ribose 1-diphosphate. ATP + D-Ribose 5-phosphate <=> AMP + 5-Phospho-alpha-D-ribose 1-diphosphate (R01049, EC 2.7.6.1). Catalysed by ribose-phosphate pyrophosphokinase: prs (DJ92_2641).
* D-Glyceraldehyde 3-phosphate => 3-Phospho-D-glycerate. D-Glyceraldehyde 3-phosphate + NADP+ + H2O <=> 3-Phospho-D-glycerate + NADPH + H+ (R01058, EC 1.2.1.9). Catalysed by glyceraldehyde-3-phosphate dehydrogenase (NADP+): gapN (DJ92_3433), gapN (DJ92_5482).
* D-Fructose 1,6-bisphosphate => D-Fructose 6-phosphate. D-Fructose 1,6-bisphosphate + H2O <=> D-Fructose 6-phosphate + Orthophosphate (R00762, EC 3.1.3.11). Catalysed by fructose-1,6-bisphosphatase II: glpX (DJ92_2056), glpX (DJ92_2427).
* alpha-D-Glucose 6-phosphate <=> beta-D-Fructose 6-phosphate (R02740, EC 5.3.1.9). Catalysed by glucose-6-phosphate isomerase: pgi.
* D-Gluconic acid <=> 2-Keto-D-gluconic acid. D-Gluconic acid + NADP+ <=> 2-Keto-D-gluconic acid + NADPH + H+ (R01739, EC 1.1.1.215). Catalysed by glyoxylate/hydroxypyruvate/2-ketogluconate reductase: DJ92_1991.
* D-Ribose <=> D-Ribose 5-phosphate. ATP + D-Ribose <=> ADP + D-Ribose 5-phosphate (R01051, EC 2.7.1.15). Catalysed by ribokinase: rbsK (DJ92_3256).
* alpha-D-Ribose 1-phosphate <=> D-Ribose 5-phosphate (R01057, EC 5.4.2.2, 5.4.2.7). Catalysed by phosphoglucomutase: pgcA (DJ92_2007); phosphopentomutase: deoB (DJ92_1182).
* 2-Deoxy-D-ribose 1-phosphate <=> 2-Deoxy-D-ribose 5-phosphate (R02749, EC 5.4.2.7). Catalysed by phosphopentomutase: deoB.
* 2-Deoxy-D-ribose 5-phosphate <=> D-Glyceraldehyde 3-phosphate. 2-Deoxy-D-ribose 5-phosphate <=> D-Glyceraldehyde 3-phosphate + Acetaldehyde (R01066, EC 4.1.2.4). Catalysed by deoxyribose-phosphate aldolase: deoC (DJ92_1414), deoC (DJ92_4445).
* Deoxyribose <=> 2-Deoxy-D-ribose 5-phosphate. 2-Deoxy-D-ribose 5-phosphate + ADP <=> Deoxyribose + ATP (R02750, EC 2.7.1.15). Catalysed by ribokinase: rbsK.

Modules complete in this genome:
* PRPP biosynthesis, ribose-5P => PRPP (M00005)
* Pentose phosphate pathway, non-oxidative phase, fructose-6P => ribose-5P (M00007)
